Photosynthesis > photophosphorylation > photosystem I > LHC-I complex > component LHCa5
Panicum hallii, MapMan bin assignment (PLAZA 5.0)

Identifier: 1.1.4.1.5
Parent bin: Photosynthesis > photophosphorylation > photosystem I > LHC-I complex

Genes assigned to this bin (1):
- Pahal.1G409300
